# Cell wall organisation

Organism: Micromonas commoda
Source: MapMan bin assignment (PLAZA 5.0)

Cell wall organisation > cellulose (1):
- MCO01G643

Cell wall organisation > hemicellulose (4):
MCO16G409, MCO05G058, MCO15G483, MCO07G594

Cell wall organisation > pectin (1):
MCO07G610

Cell wall organisation > cell wall proteins (7):
MCO03G447, MCO04G331, MCO06G136, MCO09G484, MCO11G608, MCO14G429, MCO14G449

Cell wall organisation > lignin (5):
MCO01G527, MCO05G417, MCO15G416, MCO05G646, MCO11G266

Cell wall organisation > callose (2):
- MCO11G788
- MCO11G954

Cell wall organisation > sporopollenin (3):
MCO09G625, MCO10G178, MCO16G196

Cell wall organisation > cutin and suberin (2):
- MCO02G031
- MCO04G170

Identifier: 21
Child terms with annotated genes: Cell wall organisation > cellulose (1); Cell wall organisation > hemicellulose (4); Cell wall organisation > pectin (1); Cell wall organisation > cell wall proteins (7); Cell wall organisation > lignin (5); Cell wall organisation > callose (2); Cell wall organisation > sporopollenin (3); Cell wall organisation > cutin and suberin (2)
